One subsystem of Aeromonas_bestiarum_S11_bc11_testmultiplegenomes (TheMEMOLab/SalmonMicrobialGenomeAtlas_SMGA), a genome-scale metabolic model of Aeromonas bestiarum: 3 reactions and 2 genes.

- H2O + NAD+ + Ammonium ⇌ 2 H+ + Hydroxylamine + NADH in the cytosol. NADH:hydroxylamine oxidoreductase, encoded by Aeromonas_bestiarum_S11_bc11__testmultiplegenomes.RAST.CDS.3750.
- NADH + 2 Nitric oxide + 2 O2 → H+ + NAD+ + 2 Nitrate in the cytosol. nitric oxide dioxygenase (EC 1.14.12.17), encoded by Aeromonas_bestiarum_S11_bc11__testmultiplegenomes.RAST.CDS.1021.
- NADPH + 2 Nitric oxide + 2 O2 → H+ + NADP+ + 2 Nitrate in the cytosol. nitric oxide dioxygenase (EC 1.14.12.17), encoded by Aeromonas_bestiarum_S11_bc11__testmultiplegenomes.RAST.CDS.1021.

Subsystem: Nitrogen metabolism